FoF1-type ATP synthase in Neoehrlichia mikurensis

Genome GCF_024299005.1 (Alphaproteobacteria); 7 of 12 orthologous groups present.

- AtpA, FoF1-type ATP synthase, alpha subunit (COG0056; EC 7.1.2.2): LUA81_RS02355 (WP_218194370.1, 507 aa)
- AtpD, FoF1-type ATP synthase, beta subunit (COG0055; EC 7.1.2.2): LUA81_RS04760 (WP_218194011.1, 487 aa)
- AtpG, FoF1-type ATP synthase, gamma subunit (COG0224; EC 7.1.2.2): LUA81_RS04410 (WP_218194065.1, 277 aa)
- AtpH, FoF1-type ATP synthase, delta subunit (COG0712; EC 7.1.2.2): LUA81_RS02350 (WP_218194371.1, 185 aa)
- AtpC, FoF1-type ATP synthase, epsilon subunit (COG0355; EC 7.1.2.2): LUA81_RS04755 (WP_218194012.1, 135 aa)
- AtpB, FoF1-type ATP synthase, membrane subunit a (COG0356; EC 7.1.2.2): LUA81_RS01550 (WP_218193731.1, 241 aa)
- AtpF, FoF1-type ATP synthase, membrane subunit b or b' (COG0711; EC 7.1.2.2): LUA81_RS01560 (WP_218193729.1, 167 aa), LUA81_RS01565 (WP_218193728.1, 159 aa)
Not found in this genome: AtpE (COG0636), AtpI (COG3312), AtpZ (COG5336), Atp1 (COG5756), AtpR (COG5757)
